Protein homeostasis > protein quality control > mitochondrial Hsp70 chaperone system > chaperone (mtHsc70)
Lotus japonicus, MapMan bin assignment (PLAZA 5.0)

Identifier: 19.1.3.1
Parent bin: Protein homeostasis > protein quality control > mitochondrial Hsp70 chaperone system

Genes assigned to this bin (2):
- Lj4g0006615
- Lj6g0005143
